# Cyanoamino acid metabolism - Cutibacterium granulosum
KEGG pathway cgrn00460
Organism: Cutibacterium granulosum (Prokaryotes > Bacteria > Actinomycetota > Cutibacterium)
The steps and any description are KEGG's general ones. This genome's genes are matched to them by orthology.
Class: Metabolism > Metabolism of other amino acids

Reactions
* L-Asparagine => L-Aspartate. L-Asparagine + H2O <=> L-Aspartate + Ammonia (R00485, EC 3.5.1.1). Catalysed by L-asparaginase: ansA (4412665_00152).
* Glycine <=> L-Serine. 5,10-Methylenetetrahydrofolate + Glycine + H2O <=> Tetrahydrofolate + L-Serine (R00945, EC 2.1.2.1). Catalysed by glycine hydroxymethyltransferase: glyA (4412665_00711).
